A KEGG organism pathway
Organism: Neomoorella carbonis (Prokaryotes > Bacteria > Clostridia > Neomoorella)
Derived from the reference map by orthology, which does not show that the pathway is active here.
Only part of this genome's gene assignments is listed here.

Reactions:
- UDP-glucose => UDP-glucuronate. UDP-glucose + H2O + 2 NAD+ <=> UDP-glucuronate + 2 NADH + 2 H+ (R00286, EC 1.1.1.22). Catalysed by UDPglucose 6-dehydrogenase: ywqF (MCACP_12130).
- UDP-N-acetyl-alpha-D-glucosamine <=> UDP-N-acetyl-D-mannosamine (R00420, EC 5.1.3.14). Catalysed by UDP-N-acetylglucosamine 2-epimerase (non-hydrolysing): mnaA (MCACP_26910).
- D-Mannose 1-phosphate <=> GDP-mannose. GTP + D-Mannose 1-phosphate <=> Diphosphate + GDP-mannose (R00885, EC 2.7.7.13). Catalysed by mannose-1-phosphate guanylyltransferase: algA_1 (MCACP_07590), algA_2 (MCACP_12050); mannose-1-phosphate guanylyltransferase / phosphomannomutase: cugP (MCACP_21100).
- D-Glucose 1-phosphate <=> UDP-glucose. UTP + D-Glucose 1-phosphate <=> Diphosphate + UDP-glucose (R00289, EC 2.7.7.9). Catalysed by UTP--glucose-1-phosphate uridylyltransferase: gtaB (MCACP_15760).
- N-Acetyl-alpha-D-glucosamine 1-phosphate => UDP-N-acetyl-alpha-D-glucosamine. UTP + N-Acetyl-alpha-D-glucosamine 1-phosphate <=> Diphosphate + UDP-N-acetyl-alpha-D-glucosamine (R00416, EC 2.7.7.23). Catalysed by bifunctional UDP-N-acetylglucosamine pyrophosphorylase / glucosamine-1-phosphate N-acetyltransferase: glmU_1 (MCACP_01030).

Name of this pathway: O-Antigen nucleotide sugar biosynthesis - Neomoorella carbonis
KEGG pathway ncj00541
Class: Metabolism > Glycan biosynthesis and metabolism
